proanthocyanidins biosynthesis from flavanols

Organism: Rosa chinensis
Source: RchinensisCyc enzyme list, placed on PMN pathways by enzyme name (computationally predicted pathway/genome database)

Identifier: PWY-641
Pathway class: Proanthocyanidin Biosynthesis
Linked pathways: an anthocyanidin -> anthocyanin biosynthesis; (2R,3S,4S)-leucocyanidin -> leucopelargonidin and leucocyanidin biosynthesis; (2R,3S,4S)-leucopelargonidin -> leucopelargonidin and leucocyanidin biosynthesis
Evidence in the reference record: experimental
References: PMID 12376625, 12368498, 11549766, 11283341

Summary (from the reference record of this pathway):
Proanthocyanin biosynthesis occurs in Arabidopsis mainly in the seed coat. Proanthocyanidin is a condensed tannin, or polymeric flavonol.

Reactions in order:
1. a (2R,3S,4S)-leucoanthocyanidin + 2-oxoglutarate + dioxygen => a (4S)- 2,3-dehydroflavan-3,4-diol + succinate + CO2 + H2O (EC 1.14.20.4; RXN-18348)
   enzyme: Anthocyanidin synthase, encoded by RcHm_v2.0_Chr3g0462961, RcHm_v2.0_Chr2g0152971, RcHm_v2.0_Chr7g0199941, RcHm_v2.0_Chr1g0370391
2. a (4S)- 2,3-dehydroflavan-3,4-diol + H+ => an anthocyanidin with a 3-hydroxy group + H2O (RXN-18349; spontaneous)
3. an anthocyanidin with a 3-hydroxy group + 2 NAD(P)H + H+ => a (2R,3R)-flavan-3-ol + 2 NAD(P)+ (EC 1.3.1.77; RXN-10693)
   no enzyme is linked to this step in the database
4. a (2R,3R)-flavan-3-ol + UDP-α-D-glucose => a (2R,3R)-flavan-3-ol-3'-O-glucoside + UDP + H+ (EC 2.4.1; RXN-17698)
   no enzyme is linked to this step in the database
5. a (2R,3S,4S)-leucoanthocyanidin + NADPH + H+ => a (2R,3S)-flavan-3-ol + NADP+ + H2O (EC 1.17.1.3; RXN-10692)
   enzyme: leucoanthocyanidin reductase, encoded by RcHm_v2.0_Chr4g0435881
6. a (2R,3S)-flavan-3-ol + UDP-α-D-glucose => a (2R,3S)-flavan-3-ol-3'-O-glucoside + UDP + H+ (EC 2.4.1; RXN-17699)
   no enzyme is linked to this step in the database
7. a (2R,3R)-flavan-3-ol-3'-O-glucoside + a (2R,3S)-flavan-3-ol-3'-O-glucoside + dioxygen => a proanthocyanidin + 2 H2O + 2 β-D-glucopyranose (RXN-10691)
   no enzyme is linked to this step in the database
   follows step 4

Genes (5): RcHm_v2.0_Chr3g0462961, RcHm_v2.0_Chr2g0152971, RcHm_v2.0_Chr7g0199941, RcHm_v2.0_Chr1g0370391, RcHm_v2.0_Chr4g0435881
